beta-Alanine metabolism - Oerskovia sp. KBS0722
KEGG pathway oek00410
Organism: Oerskovia sp. KBS0722 (Prokaryotes > Bacteria > Actinomycetota > Oerskovia)
The steps and any description are KEGG's general ones. This genome's genes are matched to them by orthology.
Class: Metabolism > Metabolism of other amino acids

## Reactions
- Propanoyl-CoA <=> Propenoyl-CoA. Propanoyl-CoA + Oxygen <=> Propenoyl-CoA + Hydrogen peroxide (R12356, EC 1.3.3.6). Catalysed by acyl-CoA oxidase: FFI11_006005.
- 3-Oxopropanoate => Acetyl-CoA. 3-Oxopropanoate + CoA + NAD+ <=> Acetyl-CoA + CO2 + NADH + H+ (R00705, EC 1.2.1.18, 1.2.1.27). Catalysed by malonate-semialdehyde dehydrogenase (acetylating) / methylmalonate-semialdehyde dehydrogenase: FFI11_016495.
- 3-Oxopropanoate => Acetyl-CoA. 3-Oxopropanoate + CoA + NADP+ <=> Acetyl-CoA + CO2 + NADPH + H+ (R00706, EC 1.2.1.18). Catalysed by malonate-semialdehyde dehydrogenase (acetylating) / methylmalonate-semialdehyde dehydrogenase: FFI11_016495.
- beta-Alanine <=> 3-Oxopropanoate. beta-Alanine + 2-Oxoglutarate <=> 3-Oxopropanoate + L-Glutamate (R00908, EC 2.6.1.55). Catalysed by taurine---2-oxoglutarate transaminase: FFI11_016490.
- beta-Alanine => Pantothenate. ATP + (R)-Pantoate + beta-Alanine <=> AMP + Diphosphate + Pantothenate (R02473, EC 6.3.2.1). Catalysed by pantoate--beta-alanine ligase: FFI11_000485.
- L-Aspartate => beta-Alanine. L-Aspartate <=> beta-Alanine + CO2 (R00489, EC 4.1.1.11, 4.1.1.15). Catalysed by aspartate 1-decarboxylase: FFI11_000480; glutamate decarboxylase: FFI11_002505.
- 5,6-Dihydrouracil <=> 3-Ureidopropionate. 5,6-Dihydrouracil + H2O <=> 3-Ureidopropionate (R02269, EC 3.5.2.2). Catalysed by dihydropyrimidinase: hydA (FFI11_016480).
- 3-Ureidopropionate <=> beta-Alanine. 3-Ureidopropionate + H2O <=> beta-Alanine + CO2 + Ammonia (R00905, EC 3.5.1.6). Catalysed by beta-ureidopropionase: FFI11_016485.
